Lipopolysaccharide biosynthesis in Corynebacterium lowii
Subsystem of 1544413.3 (emmamglass/ProbioticsAndWomensHealth), a genome-scale metabolic model of Corynebacterium lowii. It holds 3 reactions and 3 genes.
The model file names no subsystems; reactions are grouped by the subsystem or pathway that their identifiers have in BiGG, VMH, KEGG or MetaCyc, so a group may be only a fragment of its pathway.
The model names genes by KEGG entries, such as bacc:BRDCF_p905. These are probably homologs, not this organism's own genes.

1. Udp-2,3-Bis(3-Hydroxytetradecanoyl)Glucosamine:2,3-Bis-(3-Hydroxytetradecanoyl)-Alpha-D-Glucosaminyl-1-Phosphate 2,3-Bis(3-Hydroxytetradecanoyl)-Glucosaminyltransferase, EC 2.4.1.182
   UDP-2,3-bis(3-hydroxytetradecanoyl)glucosamine + Lipid X <-> Lipid A disaccharide + UDP  (cytosol)
   Genes: bacc:BRDCF_p905

2. Lipid-A 4'-Kinase, EC 2.7.1.130
   ATP + Lipid A disaccharide <-> Lipid IV(A) + ADP + H+  (cytosol)
   Genes: nco:AAW31_10885

3. LAUROYLACYLTRAN-RXN, EC 2.3.1.-, 2.3.1.241
   kdo2-lipid iva + Dodecanoyl-ACP <-> Lauroyl-KDO2-lipid IV(A) + ACP  (cytosol)
   Genes: glo:Glov_2207